Pathway: Xylene degradation - Jeotgalibaca porci
KEGG pathway jpo00622
Organism: Jeotgalibaca porci (Prokaryotes > Bacteria > Bacilli > Jeotgalibaca)
Genes are placed on KEGG's reference pathway by orthology. The organism may not use every step.
Class: Metabolism > Xenobiotics biodegradation and metabolism

Reactions:
4-Methylcatechol => 2-Hydroxy-5-methyl-cis,cis-muconic semialdehyde. 4-Methylcatechol + Oxygen <=> 2-Hydroxy-5-methyl-cis,cis-muconic semialdehyde (R05295, EC 1.13.11.2). Catalysed by catechol 2,3-dioxygenase: G7058_00990.
2-Hydroxy-5-methyl-cis,cis-muconic semialdehyde => 2-Hydroxy-cis-hex-2,4-dienoate. 2-Hydroxy-5-methyl-cis,cis-muconic semialdehyde + H2O <=> Formate + 2-Hydroxy-cis-hex-2,4-dienoate (R05865, EC 3.7.1.9). Catalysed by 2-hydroxymuconate-semialdehyde hydrolase: G7058_08100.
2,3-Dihydroxytoluene => 2-Hydroxy-6-keto-2,4-heptadienoate. 2,3-Dihydroxytoluene + Oxygen <=> 2-Hydroxy-6-keto-2,4-heptadienoate (R04089, EC 1.13.11.2). Catalysed by catechol 2,3-dioxygenase: G7058_00990.
